LPS lipid A biosynthesis in Cognaticolwellia beringensis

Class: Bacterial outer membrane biogenesis. Proteins placed by automatic annotation (unreviewed entries).

Member: UDP-N-acetylglucosamine diphosphorylase (EC 2.7.7.23); glucosamine-1-phosphate N-acetyltransferase (EC 2.3.1.157). Genes: glmU (B5D82_08270, A0A222GDJ3)
  N-acetyl-alpha-D-glucosamine 1-phosphate + UTP + H(+) = UDP-N-acetyl-alpha-D-glucosamine + diphosphate [RHEA:13509]
  alpha-D-glucosamine 1-phosphate + acetyl-CoA = N-acetyl-alpha-D-glucosamine 1-phosphate + CoA + H(+) [RHEA:13725]
Member: UDP-3-O-(3-hydroxymyristoyl)glucosamine N-acyltransferase (EC 2.3.1.191). Genes: lpxD (B5D82_16345, A0A222GBC9)
  a UDP-3-O-[(3R)-3-hydroxyacyl]-alpha-D-glucosamine + a (3R)-hydroxyacyl-[ACP] = a UDP-2-N,3-O-bis[(3R)-3-hydroxyacyl]-alpha-D-glucosamine + holo-[ACP] + H(+) [RHEA:53836]
Member: lipid-A-disaccharide synthase (EC 2.4.1.182). Genes: lpxB (B5D82_16360, A0A222GDV4)
  a lipid X + a UDP-2-N,3-O-bis[(3R)-3-hydroxyacyl]-alpha-D-glucosamine = a lipid A disaccharide + UDP + H(+) [RHEA:67828]
